L-phenylalanine degradation in Sulfitobacter guttiformis

Class: Amino-acid degradation. Proteins placed by automatic annotation (unreviewed entries).

Other members. Genes: C8N30_1007 (A0A420DQI8)
